Chorismate biosynthesis in Massiliimicrobium timonense

Class: Metabolic intermediate biosynthesis. Proteins placed by automatic annotation (unreviewed entries).

Sub-pathway: chorismate from D-erythrose 4-phosphate and phosphoenolpyruvate
Step 2 of 7: 3-dehydroquinate synthase (EC 4.2.3.4). Genes: aroB (B5E75_02535, A0A1Y4T151)
  7-phospho-2-dehydro-3-deoxy-D-arabino-heptonate = 3-dehydroquinate + phosphate [RHEA:21968]
Step 3 of 7: 3-dehydroquinate dehydratase (EC 4.2.1.10). Genes: aroD (B5E75_11325, A0A1Y4SWK8)
  3-dehydroquinate = 3-dehydroshikimate + H2O [RHEA:21096]
Step 4 of 7: shikimate dehydrogenase (NADP(+)) (EC 1.1.1.25). Genes: aroE (B5E75_11605, A0A1Y4SVY1)
  shikimate + NADP(+) = 3-dehydroshikimate + NADPH + H(+) [RHEA:17737]
Step 5 of 7: shikimate kinase (EC 2.7.1.71). Genes: aroK (B5E75_02515, A0A1Y4T1A9)
  shikimate + ATP = 3-phosphoshikimate + ADP + H(+) [RHEA:13121]
Step 6 of 7: 3-phosphoshikimate 1-carboxyvinyltransferase (EC 2.5.1.19). Genes: aroA (B5E75_02530, A0A1Y4T175)
  3-phosphoshikimate + phosphoenolpyruvate = 5-O-(1-carboxyvinyl)-3-phosphoshikimate + phosphate [RHEA:21256]
Step 7 of 7: chorismate synthase (EC 4.2.3.5). Genes: aroC (B5E75_02525, A0A1Y4T154)
  5-O-(1-carboxyvinyl)-3-phosphoshikimate = chorismate + phosphate [RHEA:21020]
